Organism: Rattus norvegicus (translated from human by orthology)
Evidence: text mining, prediction, high-throughput screens or automatic expansion of pathway diagrams; not curated as such by hand

Text-mined or predicted regulation:
- Transcription factors without a cited paper, each regulates transcription of [this gene product]: A0A8I5ZMQ8, Mitf [PAZAR, DoRothEA confidence D]

Target: Zfp494l1
Identifier: F1M100